Organism: Carica papaya
Source: MapMan bin assignment (PLAZA 5.0)

Genes assigned to this bin (1):
- Cpa.g.sc52.83

MapMan bin: External stimuli response > drought > stomatal closure signalling > histone methylase (CAU1/PRMT5)
Identifier: 26.5.1.1
Parent bin: External stimuli response > drought > stomatal closure signalling
